Pathway: Glycine, serine and threonine metabolism - Eubacterium callanderi
KEGG pathway elm00260
Organism: Eubacterium callanderi (Prokaryotes > Bacteria > Clostridia > Eubacterium)
Projected from a reference pathway through KEGG orthologs, so not all of it need apply to this organism.
Class: Metabolism > Amino acid metabolism

## Threonine biosynthesis, aspartate => homoserine => threonine (module M00018, complete in this genome)
1) L-Aspartate => 4-Phospho-L-aspartate. ATP + L-Aspartate <=> ADP + 4-Phospho-L-aspartate (R00480, EC 2.7.2.4). Catalysed by aspartate kinase: ELI_3153, ELI_3258.
2) 4-Phospho-L-aspartate => L-Aspartate 4-semialdehyde. L-Aspartate 4-semialdehyde + Orthophosphate + NADP+ <=> 4-Phospho-L-aspartate + NADPH + H+ (R02291, EC 1.2.1.11). Catalysed by aspartate-semialdehyde dehydrogenase: ELI_3254.
3) L-Aspartate 4-semialdehyde <=> L-Homoserine. L-Homoserine + NAD+ <=> L-Aspartate 4-semialdehyde + NADH + H+ (R01773, EC 1.1.1.3). Catalysed by homoserine dehydrogenase: ELI_3154. Alternatively: L-Homoserine + NADP+ <=> L-Aspartate 4-semialdehyde + NADPH + H+ (R01775, EC 1.1.1.3). Catalysed by homoserine dehydrogenase: ELI_3154.
4) L-Homoserine => O-Phospho-L-homoserine. ATP + L-Homoserine <=> ADP + O-Phospho-L-homoserine (R01771, EC 2.7.1.39). Catalysed by homoserine kinase: ELI_3156.
5) O-Phospho-L-homoserine => L-Threonine. O-Phospho-L-homoserine + H2O <=> L-Threonine + Orthophosphate (R01466, EC 4.2.3.1). Catalysed by threonine synthase: ELI_3155.

## Serine biosynthesis, glycerate-3P => serine (module M00020, partly present)
1) 3-Phospho-D-glycerate <=> 3-Phosphonooxypyruvate. 3-Phospho-D-glycerate + NAD+ <=> 3-Phosphonooxypyruvate + NADH + H+ (R01513, EC 1.1.1.95). Catalysed by D-3-phosphoglycerate dehydrogenase / 2-oxoglutarate reductase: ELI_0434, ELI_0529, ELI_0730.
2) 3-Phosphonooxypyruvate <=> O-Phospho-L-serine. O-Phospho-L-serine + 2-Oxoglutarate <=> 3-Phosphonooxypyruvate + L-Glutamate (R04173, EC 2.6.1.52). Catalysed by phosphoserine aminotransferase: ELI_0729.
3) O-Phospho-L-serine => L-Serine. Reaction R00582. No gene is listed for this step.

## Glycine cleavage system (module M00621, partly present)
1) Glycine + Lipoylprotein => [Protein]-S8-aminomethyldihydrolipoyllysine + CO2. Reaction R03425. No gene is listed for this step.
2) [Protein]-S8-aminomethyldihydrolipoyllysine + Tetrahydrofolate <=> Dihydrolipoylprotein + 5,10-Methylenetetrahydrofolate + Ammonia (R04125, EC 2.1.2.10). Catalysed by glycine cleavage system T protein (aminomethyltransferase): ELI_0269.
3) Dihydrolipoylprotein => Lipoylprotein. Dihydrolipoylprotein + NAD+ <=> Lipoylprotein + NADH + H+ (R03815, EC 1.8.1.4). Catalysed by dihydrolipoyl dehydrogenase: ELI_0377, ELI_1125.
4) From the substrate of step 2: Glycine + Tetrahydrofolate => Ammonia + 5,10-Methylenetetrahydrofolate. Glycine + Tetrahydrofolate + NAD+ <=> 5,10-Methylenetetrahydrofolate + Ammonia + CO2 + NADH + H+ (R01221, EC 1.4.1.27). Catalysed by dihydrolipoyl dehydrogenase: ELI_0377, ELI_1125; glycine cleavage system T protein (aminomethyltransferase): ELI_0269; glycine cleavage system H protein: ELI_0243, ELI_0378, ELI_1725.

## Further reactions
- Glycine <=> L-Serine. 5,10-Methylenetetrahydrofolate + Glycine + H2O <=> Tetrahydrofolate + L-Serine (R00945, EC 2.1.2.1). Catalysed by glycine hydroxymethyltransferase: ELI_0878, ELI_3291.
- L-Serine => Pyruvate. L-Serine <=> Pyruvate + Ammonia (R00220, EC 4.3.1.17, 4.3.1.19). Catalysed by L-serine dehydratase: ELI_0322, ELI_1345, ELI_1346; threonine dehydratase: ELI_2199.
- L-Threonine <=> Glycine. L-Threonine <=> Glycine + Acetaldehyde (R00751, EC 4.1.2.48). Catalysed by threonine aldolase: ELI_2167.
- Glycine <=> L-Allothreonine. L-Allothreonine <=> Glycine + Acetaldehyde (R06171, EC 4.1.2.48). Catalysed by threonine aldolase: ELI_2167.
- L-Threonine => 2-Oxobutanoate. L-Threonine <=> 2-Oxobutanoate + Ammonia (R00996, EC 4.3.1.19). Catalysed by threonine dehydratase: ELI_2199.
- D-Serine <=> Pyruvate. D-Serine <=> Pyruvate + Ammonia (R00221, EC 4.3.1.18). Catalysed by D-serine dehydratase: ELI_0671.
- L-Serine => L-Tryptophan. L-Serine + Indoleglycerol phosphate <=> L-Tryptophan + D-Glyceraldehyde 3-phosphate + H2O (R02722, EC 4.2.1.20). Catalysed by tryptophan synthase alpha chain: ELI_1668; tryptophan synthase beta chain: ELI_1667; tryptophan synthase beta chain: ELI_3006.
- D-Glycerate => 2-Phospho-D-glycerate. D-Glycerate + ATP <=> 2-Phospho-D-glycerate + ADP (R08572, EC 2.7.1.165). Catalysed by glycerate 2-kinase: ELI_2621; glycerate 2-kinase: ELI_2301.
- 2-Phospho-D-glycerate <=> 3-Phospho-D-glycerate (R01518, EC 5.4.2.11, 5.4.2.12). Catalysed by 2,3-bisphosphoglycerate-dependent phosphoglycerate mutase: ELI_2805; 2,3-bisphosphoglycerate-independent phosphoglycerate mutase: ELI_0664.

## Modules complete in this genome
- Threonine biosynthesis, aspartate => homoserine => threonine (M00018)
